KDO(2)-lipid A biosynthesis in Vibrio cincinnatiensis DSM 19608

Class: Glycolipid biosynthesis. Proteins placed by automatic annotation (unreviewed entries).

Sub-pathway: KDO(2)-lipid A from CMP-3-deoxy-D-manno-octulosonate and lipid IV(A)
Step 3 of 4: Kdo2-lipid IVA acyltransferase (EC 2.3.1.241). Genes: lpxL (SAMN02745782_02592, A0A1T4REK8)
  an alpha-Kdo-(2->4)-alpha-Kdo-(2->6)-lipid IVA + a fatty acyl-[ACP] = an alpha-Kdo-(2->4)-alpha-Kdo-(2->6)-(acyl)-lipid IVA + holo-[ACP] [RHEA:69396]
Step 4 of 4: acyl-Kdo2-lipid IVA acyltransferase (EC 2.3.1.243). Genes: lpxM (SAMN02745782_02570, A0A1T4RDI4)
  an alpha-Kdo-(2->4)-alpha-Kdo-(2->6)-(acyl)-lipid IVA + a fatty acyl-[ACP] = an alpha-Kdo-(2->4)-alpha-Kdo-(2->6)-lipid A + holo-[ACP] [RHEA:69400]

Not placed at a step:
Other members. Genes: acpP (SAMN02745782_00524, A0A1T4L830)
